A KEGG organism pathway
Organism: Pantoea alhagi (Prokaryotes > Bacteria > Enterobacteria > Pantoea)
Derived from the reference map by orthology, which does not show that the pathway is active here.

[Reactions]
- O-1-Alk-1-enyl-2-acyl-sn-glycero-3-phosphoethanolamine => 1-(1-Alkenyl)-sn-glycero-3-phosphoethanolamine. O-1-Alk-1-enyl-2-acyl-sn-glycero-3-phosphoethanolamine + H2O <=> 1-(1-Alkenyl)-sn-glycero-3-phosphoethanolamine + Carboxylate (R07379, EC 3.1.1.4). Catalysed by phospholipase A1/A2: B1H58_08700.
- 1-Radyl-2-acyl-sn-glycero-3-phosphocholine => 1-Organyl-2-lyso-sn-glycero-3-phosphocholine. 1-Radyl-2-acyl-sn-glycero-3-phosphocholine + H2O <=> 1-Organyl-2-lyso-sn-glycero-3-phosphocholine + Carboxylate (R07387, EC 3.1.1.4). Catalysed by phospholipase A1/A2: B1H58_08700.

This pathway is Ether lipid metabolism - Pantoea alhagi.
KEGG pathway palh00565
Class: Metabolism > Lipid metabolism
